A KEGG organism pathway
Organism: Microbacterium elymi (Prokaryotes > Bacteria > Actinomycetota > Microbacterium)
Derived from the reference map by orthology, which does not show that the pathway is active here.
Only part of this genome's gene assignments is listed here.

Reactions
* Acrylamide => Acrylic acid. Acrylic acid + Ammonia <=> Acrylamide + H2O (R05551, EC 3.5.1.4). Catalysed by amidase: L2X98_31385, L2X98_31625.
* 3-Vinylcatechol => 2-Hydroxy-6-oxoocta-2,4,7-trienoate. 3-Vinylcatechol + Oxygen <=> 2-Hydroxy-6-oxoocta-2,4,7-trienoate (R05404, EC 1.13.11.2). Catalysed by catechol 2,3-dioxygenase: L2X98_23955.
* 2-Phenylacetamide => Phenylacetic acid. 2-Phenylacetamide + H2O <=> Phenylacetic acid + Ammonia (R02540, EC 3.5.1.4). Catalysed by amidase: L2X98_31385, L2X98_31625.

Name of this pathway: Styrene degradation - Microbacterium elymi
KEGG pathway mely00643
Class: Metabolism > Xenobiotics biodegradation and metabolism
